L-valine degradation in Paracidovorax cattleyae

Class: Amino-acid degradation. Proteins placed by automatic annotation (unreviewed entries).

Member: 3-hydroxyisobutyrate dehydrogenase (EC 1.1.1.31). Genes: SAMN04489708_11377 (A0A1H0SUH4)
  3-hydroxy-2-methylpropanoate + NAD(+) = 2-methyl-3-oxopropanoate + NADH + H(+) [RHEA:17681]
